Organism: Zostera marina
Source: ZmarinaCyc enzyme list, placed on PMN pathways by enzyme name (computationally predicted pathway/genome database)

Steps:
1. (2E,6E)-farnesyl diphosphate + 7 3-methylbut-3-en-1-yl diphosphate => all-trans-decaprenyl diphosphate + 7 diphosphate (EC 2.5.1.91)
   no enzyme is linked to this step in the database
2. all-trans-decaprenyl diphosphate + 4-hydroxybenzoate => 3-decaprenyl-4-hydroxybenzoate + diphosphate (EC 2.5.1.39)
   no enzyme is linked to this step in the database
3. 3-decaprenyl-4-hydroxybenzoate + dioxygen + NADPH + H+ => 3,4-dihydroxy-5-all-trans-decaprenylbenzoate + H2O + NADP+ (EC 1.14.13)
   no enzyme is linked to this step in the database
4. S-adenosyl-L-methionine + 3,4-dihydroxy-5-all-trans-decaprenylbenzoate => H+ + 3-methoxy-4-hydroxy-5-all-trans-decaprenylbenzoate + S-adenosyl-L-homocysteine (EC 2.1.1.114)
   no enzyme is linked to this step in the database
5. H+ + 3-methoxy-4-hydroxy-5-all-trans-decaprenylbenzoate => 6-(all-trans-decaprenyl)-2-methoxy-phenol + CO2 (EC 4.1.1)
   no enzyme is linked to this step in the database
6. 6-(all-trans-decaprenyl)-2-methoxy-phenol + dioxygen + NADPH + H+ => all trans-decaprenyl-2-methoxy-6-1,4-benzoquinol + H2O + NADP+ (EC 1.14.13)
   no enzyme is linked to this step in the database
7. S-adenosyl-L-methionine + all trans-decaprenyl-2-methoxy-6-1,4-benzoquinol => H+ + 6-methoxy-3-methyl-2-all-trans-decaprenyl-1,4-benzoquinol + S-adenosyl-L-homocysteine (EC 2.1.1.201)
   no enzyme is linked to this step in the database
8. 6-methoxy-3-methyl-2-all-trans-decaprenyl-1,4-benzoquinol + dioxygen + a reduced two electron carrier => 3-demethylubiquinol-10 + H2O + an oxidized electron carrier (EC 1.14.99.60)
   no enzyme is linked to this step in the database
9. S-adenosyl-L-methionine + 3-demethylubiquinol-10 => H+ + ubiquinol-10 + S-adenosyl-L-homocysteine (EC 2.1.1.64)
   enzyme: 3-demethylubiquinol-10 3-O-methyltransferase, encoded by Zosma06g06860

Genes (1): Zosma06g06860

This is the pathway ubiquinol-10 biosynthesis (late decarboxylation)

Identifier: PWY-5872
Synonyms: Q10 biosynthesis; ubiquinone-10 biosynthesis (eukaryotic)
Pathway class: Ubiquinol Biosynthesis
Evidence in the reference record: computational

Summary (from the reference record of this pathway):
Summary from MetaCyc: General Background Ubiquinone (also known as coenzyme Q) is an isoprenoid quinone that functions as an electron carrier in membranes. In eukaryotes ubiquinone is found mostly within the inner mitochondrial membrane, where it functions in respiratory electron transport, transferring two electrons from either complex I (NADH dehydrogenase) or complex II (succinate-ubiquinone reductase) to complex III (bc1 complex). The quinone nucleus of ubiquinone is derived directly from 4-hydroxybenzoate, while the isoprenoid subunits of the polyisoprenoid tail are synthesized via the methylerythritol phosphate pathway I, which feeds isoprene units into the Polyprenyl Biosynthesis pathways. The number of isoprenoid subunits in the ubiquinone side chain vary in different species. For example, Saccharomyces cerevisiae has 6 such subunits, Escherichia coli K12 has 8, rat and mouse have 9, and Homo sapiens has 10. The ubiquinones are often named according to the number of carbons in the side chain (e.g. ubi-30) or the number of isoprenoid subunits (e.g. Q-10). Following addition of the polyprenyl tail, the product (4-hydroxy-3-polyprenylbenzoate), is processed in three steps, namely decarboxylation, oxidation, and methylation. The prokaryotic and eukaryotic pathways differ in the order of these steps: in eukaryotes the compound is oxidized and methylated prior to decarboxylation; in prokaryotes the compound is first decarboxylated, followed by oxidation and methylation. The ubiquinone biosynthesis pathway has been elucidated primarily by the use of mutant strains that accumulate pathway intermediates; some of the enzymes in this pathway have not been biochemically characterized. About This Pathway ubiquinone-10 (Q-10) is the main quinone in many eukaryotic organisms, including humans. Lower eukaryotes that were reported to contain Q-10 include the mold Neurospora crassa [PMID 13673033], the fission yeast Schizosaccharomyces pombe [PMID 9133618, 14519123], many species of smut fungi from the genus Ustilago and related species, such as Graphiola phoenicis and Tilletia caries, and fungi belonging to the orders Onygenales and Eurotiales [PMID 10768477]. Higher eukaryotes that are known to synthesize Q-10 include green plants, such as Spinacia oleracea (spinach), Medicago sativa (alfalfa), Solanum tuberosum (potato) and Zea mays (corn) [PMID 13673033], insects, such as the Lepitopteran Sphinx ligustri, the hawk-moth Agrius cingulata and the Cleopteran Coccinella [PMID 13713121], amphibians (such as the bull frog Rana catesbeiana) [PMID 13673033], birds (such as the chicken Gallus gallus) [PMID 13673033], and mammals, including Bos taurus (cow), Ovis aries (sheep), Sus scrofa (pig) and humans [PMID 13673033]. For the biosynthesis of Q-10 in prokaryotes, see ubiquinol-10 biosynthesis (prokaryotic).
